Organism: Vagococcus fluvialis bH819. Proteins placed by automatic annotation (unreviewed entries).

Sub-pathway: D-ribose 5-phosphate from D-ribulose 5-phosphate (non-oxidative stage)
Step 1 of 1: ribose-5-phosphate isomerase (EC 5.3.1.6). Genes: rpiA (FM121_02255, A0A1X6WKU6)
  aldehydo-D-ribose 5-phosphate = D-ribulose 5-phosphate [RHEA:14657]

Sub-pathway: D-ribulose 5-phosphate from D-glucose 6-phosphate (oxidative stage)
Step 1 of 3: glucose-6-phosphate dehydrogenase (NADP(+)) (EC 1.1.1.49); glucose-6-phosphate dehydrogenase [NAD(P)(+)] (EC 1.1.1.363). Genes: zwf (FM121_04585, A0A1X6WLZ3)
  D-glucose 6-phosphate + NADP(+) = 6-phospho-D-glucono-1,5-lactone + NADPH + H(+) [RHEA:15841]
Step 3 of 3: phosphogluconate dehydrogenase (NADP(+)-dependent, decarboxylating) (EC 1.1.1.44). Genes: FM121_11635 (A0A1X6WR24)
  6-phospho-D-gluconate + NADP(+) = D-ribulose 5-phosphate + CO2 + NADPH [RHEA:10116]

Pathway: pentose phosphate pathway (carbohydrate degradation) in Vagococcus fluvialis bH819.
